A KEGG organism pathway
Organism: Neomonachus schauinslandi (Hawaiian monk seal) (Eukaryotes > Animals > Mammals > Carnivora)
The steps and any description are KEGG's general ones. This genome's genes are matched to them by orthology.

## Interactions and regulation (reference wiring, genes placed by orthology)
L-Glutamate activates GRM1 and GRIA1/GRIA2/GRIA3.
GRM1 activates 110579709 [GNAQ].
110579709 [GNAQ] activates PLCB3 group (PLCB3, PLCB1, PLCB4, PLCB2).
PLCB3 group activates Diacylglycerol and D-myo-Inositol 1,4,5-trisphosphate.
D-myo-Inositol 1,4,5-trisphosphate activates ITPR1/ITPR2/ITPR3.
Diacylglycerol activates PRKCA/PRKCB/PRKCG.
PRKCA/PRKCB/PRKCG has lost its interaction with TRPC3.
Calcium cation activates RYR1.
ATXN2/ATXN2L/ATXN3 activates ITPR1/ITPR2/ITPR3.
PDYN activates GRIN1 group (GRIN1, GRIN2A, GRIN2B, GRIN2C, GRIN2D, GRIN3A, GRIN3B).
OMA1 activates OPA1.
PRKCA/PRKCB/PRKCG inhibits TRPC3.
SPTBN2 inhibits GRM1.
ATXN3 indirectly inhibits the complex of PSMA2 group (PSMA2, PSMA4, PSMA7, PSMA8, PSMA5, PSMA1, PSMA3, PSMB6, PSMB7, PSMB3, PSMB2, PSMB1, PSMB4, 110575558 [PSMA6], 110586922 [PSMA6], 110585398 [PSMA2], 110574051 [PSMA1], 110580904 [PSMA1], 110590740 [PSMA1], 110590831 [PSMA1], 123324042 [PSMA1]) + PSMC2 group (PSMC2, PSMC1, PSMC4, PSMC6, PSMC3, PSMC5, PSMD2, PSMD1, PSMD3, PSMD9, PSMD12, PSMD11, PSMD6, PSMD7, PSMD13, PSMD4, PSMD14, PSMD8, ADRM1, SEM1, 110570779 [PSMC2], 110583235 [PSMC1], 110578730 [PSMC6], 110589248 [PSMD6], 110583668 [SHFM1]).
The complex of ERN1 + TRAF2 activates MAP3K5.
MAP3K5 activates MAPK9/MAPK8/MAPK10.
ATXN1/ATXN1L inhibits KAT5.
The complex of KAT5 + RORA has lost its interaction with ITPR1, ATP2A2/ATP2A1/ATP2A3, TRPC3, SLC1A6 and GRM1.
AMBRA1 activates BECN1/BECN2 by phosphorylation.
ATXN3 has lost its interaction with BECN1/BECN2.
PUM1/PUM2 has lost its interaction with ATXN1/ATXN1L.
MTOR inhibits ULK1/ULK2 by phosphorylation.
PIK3C3 activates 1-Phosphatidyl-1D-myo-inositol 3-phosphate.
1-Phosphatidyl-1D-myo-inositol 3-phosphate activates WIPI1/WIPI2.
ATG2B/ATG2A binds WIPI1/WIPI2.
TBP group (TBP, TBPL1, TBPL2, 110576654 [TBP]) has lost its interaction with XBP1 and MYOD1.
TBP group inhibits RBPJ/RBPJL, SP1, GTF2B and NFYA.
RELN activates VLDLR.
VLDLR binds DAB1.
DAB1 activates PIK3CB group (PIK3CB, PIK3CD, PIK3CA, PIK3R2, PIK3R1, 110575009 [PIK3R1_2_3]).
PIK3CB group activates AKT1/AKT3/AKT2.

## Genes
PIK3C3 (110577075): phosphatidylinositol 3-kinase catalytic subunit type 3 [K00914; EC 2.7.1.137]
PIK3CB (110570825): phosphatidylinositol 4,5-bisphosphate 3-kinase catalytic subunit beta isoform [K00922; EC 2.7.1.153]
PIK3CD (110575119): phosphatidylinositol 4,5-bisphosphate 3-kinase catalytic subunit delta isoform isoform X1 [K00922; EC 2.7.1.153]
PIK3CA (110582352): phosphatidylinositol 4,5-bisphosphate 3-kinase catalytic subunit alpha isoform [K00922; EC 2.7.1.153]
PIK3R2 (110574558): phosphatidylinositol 3-kinase regulatory subunit beta isoform X1 [K02649]
110575009: phosphoinositide-3-kinase regulatory subunit alpha/beta/delta [K02649]
PIK3R1 (110591287): phosphatidylinositol 3-kinase regulatory subunit alpha isoform X1 [K02649]
PRKCA (110570410): protein kinase C alpha type [K02677; EC 2.7.11.13]
110574051: proteasome subunit alpha type-1-like [K02725; EC 3.4.25.1]
PSMA1 (110576595): proteasome subunit alpha type-1 [K02725; EC 3.4.25.1]
110580904: proteasome subunit alpha type-1-like [K02725; EC 3.4.25.1]
110590740: proteasome subunit alpha type-1-like [K02725; EC 3.4.25.1]
110590831: proteasome subunit alpha type-1-like [K02725; EC 3.4.25.1]
123324042: proteasome subunit alpha type-1 [K02725; EC 3.4.25.1]
110585398: 20S proteasome subunit alpha 2 [K02726; EC 3.4.25.1]
PSMA2 (110592688): 20S proteasome subunit alpha 2 [K02726; EC 3.4.25.1]
PSMA3 (110590632): 20S proteasome subunit alpha 7 [K02727; EC 3.4.25.1]
PSMA4 (110572348): 20S proteasome subunit alpha 3 [K02728; EC 3.4.25.1]
PSMA5 (110580303): 20S proteasome subunit alpha 5 [K02729; EC 3.4.25.1]
110575558: LOW QUALITY PROTEIN: proteasome subunit alpha type-6-like [K02730; EC 3.4.25.1]
110586922: LOW QUALITY PROTEIN: proteasome subunit alpha type-6-like [K02730; EC 3.4.25.1]
PSMA7 (110569875): 20S proteasome subunit alpha 4 [K02731; EC 3.4.25.1]
PSMA8 (110577044): 20S proteasome subunit alpha 4 [K02731; EC 3.4.25.1]
PSMB1 (110583659): 20S proteasome subunit beta 6 [K02732; EC 3.4.25.1]
PSMB2 (110574884): 20S proteasome subunit beta 4 [K02734; EC 3.4.25.1]
PSMB3 (110593265): 20S proteasome subunit beta 3 [K02735; EC 3.4.25.1]
PSMB4 (110578511): 20S proteasome subunit beta 7 [K02736; EC 3.4.25.1]
PSMB6 (110584614): 20S proteasome subunit beta 1 [K02738; EC 3.4.25.1]
PSMB7 (110581343): 20S proteasome subunit beta 2 [K02739; EC 3.4.25.1]
PSMD2 (110582721): 26S proteasome non-ATPase regulatory subunit 2 isoform X1 [K03028]
PSMD4 (110578588): 26S proteasome non-ATPase regulatory subunit 4 isoform X1 [K03029]
PSMD14 (110591941): 26S proteasome non-ATPase regulatory subunit 14 [K03030]
PSMD8 (110590347): 26S proteasome non-ATPase regulatory subunit 8 [K03031]
PSMD1 (110580709): 26S proteasome non-ATPase regulatory subunit 1 [K03032]
PSMD3 (110593153): 26S proteasome non-ATPase regulatory subunit 3 [K03033]
PSMD12 (110570406): 26S proteasome non-ATPase regulatory subunit 12 isoform X1 [K03035]
PSMD11 (110593275): 26S proteasome non-ATPase regulatory subunit 11 isoform X1 [K03036]
PSMD6 (110584781): 26S proteasome non-ATPase regulatory subunit 6 isoform X1 [K03037]
110589248: LOW QUALITY PROTEIN: 26S proteasome non-ATPase regulatory subunit 6-like [K03037]
PSMD7 (110592293): 26S proteasome non-ATPase regulatory subunit 7 [K03038]
PSMD13 (110582255): 26S proteasome non-ATPase regulatory subunit 13 [K03039]
110570779: LOW QUALITY PROTEIN: 26S proteasome regulatory subunit 7-like [K03061]
PSMC2 (110580165): 26S proteasome regulatory subunit 7 [K03061]
PSMC1 (110571657): 26S proteasome regulatory subunit 4 [K03062]
110583235: 26S proteasome regulatory subunit 4-like [K03062]
PSMC4 (110590075): 26S proteasome regulatory subunit 6B isoform X1 [K03063]
110578730: LOW QUALITY PROTEIN: 26S proteasome regulatory subunit 10B-like [K03064]
PSMC6 (110590601): 26S proteasome regulatory subunit 10B isoform X1 [K03064]
PSMC3 (110575776): 26S proteasome regulatory subunit 6A isoform X1 [K03065]
PSMC5 (110570464): 26S proteasome regulatory subunit 8 isoform X1 [K03066]
110576654: TATA box-binding protein-like 1 [K03120]
TBP (110583080): TATA-box-binding protein [K03120]
TBPL1 (110583347): TATA box-binding protein-like 1 [K03120]
TBPL2 (110590692): TATA box-binding protein-like 2 [K03120]
GTF2B (110580339): transcription initiation factor IIB isoform X1 [K03124]
TRAF2 (110581233): TNF receptor-associated factor 2 isoform X1 [K03173; EC 2.3.2.27]
CACNA1A (110593832): voltage-dependent P/Q-type calcium channel subunit alpha-1A [K04344]
MAP3K5 (110583064): mitogen-activated protein kinase kinase kinase 5 [K04426; EC 2.7.11.25]
MAPK9 (110580283): LOW QUALITY PROTEIN: mitogen-activated protein kinase 9 [K04440; EC 2.7.11.24]
MAPK8 (110589690): mitogen-activated protein kinase 8 isoform X1 [K04440; EC 2.7.11.24]
MAPK10 (110591392): mitogen-activated protein kinase 10 isoform X1 [K04440; EC 2.7.11.24]
AKT1 (110571694): RAC-alpha serine/threonine-protein kinase [K04456; EC 2.7.11.1]
AKT3 (110574156): RAC-gamma serine/threonine-protein kinase [K04456; EC 2.7.11.1]
AKT2 (110590250): RAC-beta serine/threonine-protein kinase [K04456; EC 2.7.11.1]
GRM1 (110583350): metabotropic glutamate receptor 1 isoform X1 [K04603]
110579709: guanine nucleotide-binding protein G(q) subunit alpha [K04634]
SP1 (110577393): transcription factor Sp1 [K04684]
KCNC3 (110579680): potassium voltage-gated channel subfamily C member 3 [K04889]
KCND3 (110580402): potassium voltage-gated channel subfamily D member 3 isoform X1 [K04893]
ITPR1 (110584934): inositol 1,4,5-trisphosphate receptor type 1 isoform X1 [K04958]
ITPR2 (110580957): inositol 1,4,5-trisphosphate receptor type 2 [K04959]
ITPR3 (110575641): inositol 1,4,5-trisphosphate receptor type 3 isoform X1 [K04960]
RYR1 (110590208): ryanodine receptor 1 [K04961]
TRPC3 (110573038): short transient receptor potential channel 3 isoform X1 [K04966]
GRIA1 (110586957): glutamate receptor 1 isoform X1 [K05197]
GRIA2 (110588667): glutamate receptor 2 isoform X1 [K05198]
GRIA3 (110576799): glutamate receptor 3 [K05199]
GRIN1 (110581308): glutamate receptor ionotropic, NMDA 1 [K05208]
GRIN2A (110587916): glutamate receptor ionotropic, NMDA 2A [K05209]
GRIN2B (110580897): glutamate receptor ionotropic, NMDA 2B [K05210]
GRIN2C (110572538): glutamate receptor ionotropic, NMDA 2C isoform X1 [K05211]
GRIN2D (110572698): glutamate receptor ionotropic, NMDA 2D [K05212]
GRIN3A (110581496): glutamate receptor ionotropic, NMDA 3A [K05213]
GRIN3B (110594096): glutamate receptor ionotropic, NMDA 3B [K05214]
SLC1A6 (110574486): solute carrier family 1 (high affinity glutamate/aspartate transporter), member 6 [K05617]
ATP2A2 (110588354): sarcoplasmic/endoplasmic reticulum calcium ATPase 2 isoform X2 [K05853; EC 7.2.2.10]
ATP2A1 (110589782): LOW QUALITY PROTEIN: sarcoplasmic/endoplasmic reticulum calcium ATPase 1 [K05853; EC 7.2.2.10]
ATP2A3 (110593319): sarcoplasmic/endoplasmic reticulum calcium ATPase 3 isoform X2 [K05853; EC 7.2.2.10]
PLCB3 (110575943): 1-phosphatidylinositol 4,5-bisphosphate phosphodiesterase beta-3 isoform X1 [K05858; EC 3.1.4.11]
PLCB1 (110579316): 1-phosphatidylinositol 4,5-bisphosphate phosphodiesterase beta-1 [K05858; EC 3.1.4.11]
PLCB4 (110579349): 1-phosphatidylinositol 4,5-bisphosphate phosphodiesterase beta-4 isoform X1 [K05858; EC 3.1.4.11]
PLCB2 (110585213): 1-phosphatidylinositol 4,5-bisphosphate phosphodiesterase beta-2 isoform X1 [K05858; EC 3.1.4.11]
VDAC1 (110591289): voltage-dependent anion-selective channel protein 1 isoform X1 [K05862]
110594300: LOW QUALITY PROTEIN: voltage-dependent anion-selective channel protein 1-like [K05862]
SLC25A6 (110570194): ADP/ATP translocase 3 [K05863]
SLC25A31 (110573020): ADP/ATP translocase 4 [K05863]
SLC25A5 (110576274): ADP/ATP translocase 2 [K05863]
110584101: LOW QUALITY PROTEIN: ADP/ATP translocase 2-like [K05863]
SLC25A4 (110584198): ADP/ATP translocase 1 [K05863]
110592115: ADP/ATP translocase 2-like [K05863]
RBPJ (110571350): recombining binding protein suppressor of hairless [K06053]
RBPJL (110579345): recombining binding protein suppressor of hairless-like protein [K06053]
RELN (110574240): reelin isoform X1 [K06249; EC 3.4.21.-]
ADRM1 (110569906): proteasomal ubiquitin receptor ADRM1 isoform X1 [K06691]
PSMD9 (110588242): 26S proteasome regulatory subunit N4 [K06693]
MTOR (110575132): serine/threonine-protein kinase mTOR isoform X1 [K07203; EC 2.7.11.1]
NFYA (110582083): nuclear transcription factor Y, alpha [K08064]
ULK2 (110584555): serine/threonine-protein kinase ULK2 [K08269; EC 2.7.11.1]
ATG13 (110576292): autophagy-related protein 13 isoform X2 [K08331]
PIK3R4 (110570846): phosphoinositide 3-kinase regulatory subunit 4 [K08333; EC 2.7.11.1]
BECN1 (110573215): beclin-1 isoform X1 [K08334]
BECN2 (110574233): beclin-2 [K08334]
RORA (110583831): RAR-related orphan receptor alpha [K08532]
110575385: cytochrome c [K08738]
110579961: cytochrome c [K08738]
110592054: cytochrome c [K08738]
110594255: cytochrome c [K08738]
ERN1 (110570364): serine/threonine-protein kinase/endoribonuclease IRE1 [K08852; EC 2.7.11.1, 3.1.26.-]
AFG3L2 (110574357): AFG3 family protein [K08956; EC 3.4.24.-]
XBP1 (110592433): X box-binding protein 1 [K09027]
MYOD1 (110576617): myogenic factor 3 [K09064]
PPIF (110589180): peptidyl-prolyl cis-trans isomerase F, mitochondrial isoform X1 [K09565; EC 5.2.1.8]
SEM1 (110580054): 26S proteasome complex subunit SEM1 [K10881]
110583668: 26S proteasome complex subunit SEM1 [K10881]
KAT5 (110575987): histone acetyltransferase KAT5 isoform X1 [K11304; EC 2.3.1.48]
ATXN3 (110571516): ataxin-3 [K11863; EC 3.4.22.-]
NOP56 (110579475): nucleolar protein 56 [K14564]
110577984: LOW QUALITY PROTEIN: voltage-dependent anion-selective channel protein 2-like [K15040]
VDAC2 (110589660): voltage-dependent anion-selective channel protein 2 [K15040]
VDAC3 (110573114): voltage-dependent anion-selective channel protein 3 isoform X2 [K15041]
PDYN (110579674): proenkephalin B (prodynorphin) [K15840]
OPA1 (110582335): dynamin-like 120 kDa protein, mitochondrial [K17079; EC 3.6.5.5]
RB1CC1 (110579025): RB1-inducible coiled-coil protein 1 isoform X1 [K17589]
TWNK (110589672): twinkle protein, mitochondrial isoform X1 [K17680; EC 5.6.2.3]
ATG14 (110590665): beclin 1-associated autophagy-related key regulator [K17889]
ATG2B (110571667): autophagy-related protein 2 homolog B [K17906]
ATG2A (110576352): autophagy-related protein 2 homolog A isoform X1 [K17906]
WIPI1 (110570479): WD repeat domain phosphoinositide-interacting protein 1 [K17908]
WIPI2 (110572003): WD repeat domain phosphoinositide-interacting protein 2 isoform X1 [K17908]
PUM1 (110575409): pumilio RNA-binding family [K17943]
PUM2 (110587332): pumilio RNA-binding family [K17943]
AMBRA1 (110575761): activating molecule in BECN1-regulated autophagy protein 1 isoform X5 [K17985]
ATXN10 (110577965): ataxin-10 [K19323]
BEAN1 (110594154): protein BEAN1 [K19324]
PRKCB (110577506): protein kinase C beta type [K19662; EC 2.7.11.13]
PRKCG (110573626): protein kinase C gamma type [K19663; EC 2.7.11.13]
ATG101 (110593591): autophagy-related protein 101 [K19730]
VLDLR (110584285): very low-density lipoprotein receptor [K20053]
DAB1 (110575079): disabled homolog 1 [K20054]
CIC (110586442): capicua transcriptional repressor [K20225]
MCU (110589404): calcium uniporter protein, mitochondrial [K20858]
NRBF2 (110589130): nuclear receptor-binding factor 2 [K21246]
ULK1 (110587139): serine/threonine-protein kinase ULK1 [K21357; EC 2.7.11.1]
OMA1 (110575082): metalloendopeptidase OMA1, mitochondrial [K23010; EC 3.4.24.-]
ATXN1 (110586791): ataxin-1 [K23616]
ATXN1L (110594222): ataxin-1 [K23616]
ATXN2 (110588308): ataxin-2 [K23625]
ATXN2L (110589866): ataxin-2 [K23625]
FGF14 (110585825): fibroblast growth factor 14 [K23920]
SPTBN2 (110576376): spectrin beta chain, non-erythrocytic 2 isoform X1 [K23932]

The pathway described above: Spinocerebellar ataxia - Neomonachus schauinslandi (Hawaiian monk seal)
KEGG pathway nsu05017
Class: Human Diseases > Neurodegenerative disease
